Ubiquinone and other terpenoid-quinone biosynthesis in Drosophila sechellia
Subsystem of Path2Models BMID000000140792, a genome-scale metabolic model of Drosophila sechellia. It holds 20 reactions and 10 genes.
The model assigns no subsystems; reactions are grouped by the KEGG pathway of their KEGG reaction, so a group may be only a fragment of its pathway. Arrows are two-way because the pipeline did not curate directions.

1. S-adenosyl-L-methionine:3-Polyprenyl-4,5-dihydroxylate 5-O-methyltransferase, EC 2.1.1.114
   S-adenosyl-L-homocysteine + 3-Polyprenyl-4-hydroxy-5-methoxybenzoate <=> S-adenosyl-L-methionine + 3-Polyprenyl-4,5-dihydroxybenzoate  (intracellular)
   Genes: Coq3
   KEGG R08771

2. S-adenosyl-L-methionine:3-hexaprenyl-4,5-dihydroxylate O-methyltransferase, EC 2.1.1.114
   H(+) + S-adenosyl-L-homocysteine + 3-all-trans-hexaprenyl-4-hydroxy-5-methoxybenzoate <=> S-adenosyl-L-methionine + 3-all-trans-hexaprenyl-4,5-dihydroxybenzoate  (intracellular)
   Genes: Coq3
   KEGG R04711

3. R08774, EC 2.1.1.201
   S-adenosyl-L-homocysteine + 2-Polyprenyl-3-methyl-6-methoxy-1,4-benzoquinone <=> S-adenosyl-L-methionine + 2-Polyprenyl-6-methoxy-1,4-benzoquinone  (intracellular)
   Genes: Coq5
   KEGG R08774

4. R08773, EC 1.14.13.-
   H2O + 2-Polyprenyl-6-methoxy-1,4-benzoquinone <=> dioxygen + 2-Polyprenyl-6-methoxyphenol  (intracellular)
   Genes: Coq6
   KEGG R08773

5. 4-Hydroxyphenylpyruvate:oxygen oxidoreductase (hydroxylating,decarboxylating), EC 1.13.11.27
   CO(2) + homogentisate <=> 3-(4-hydroxyphenyl)pyruvate + dioxygen  (intracellular)
   Genes: Hpd
   KEGG R02521

6. L-tyrosine:2-oxoglutarate aminotransferase, EC 2.6.1.1, 2.6.1.5, 2.6.1.57, 2.6.1.9
   2-oxoglutarate + L-tyrosine zwitterion <=> 3-(4-hydroxyphenyl)pyruvate + L-glutamate  (intracellular)
   Genes: Tat or Dsec_GM21664
   KEGG R00734

7. R04982, EC 1.14.13.-
   H2O + 2-hexaprenyl-6-methoxy-1,4-benzoquinone <=> dioxygen + 2-hexaprenyl-6-methoxyphenol  (intracellular)
   Genes: Coq6
   KEGG R04982

8. R08775, EC 1.14.13.-
   H2O + NADP(+) + 2-Polyprenyl-3-methyl-5-hydroxy-6-methoxy-1,4-benzoquinone <=> H(+) + dioxygen + NADPH + 2-Polyprenyl-3-methyl-6-methoxy-1,4-benzoquinone  (intracellular)
   Genes: Coq7
   KEGG R08775

9. R04984, EC 1.14.13.-
   H(+) + H2O + NADP(+) + 2-Hexaprenyl-3-methyl-5-hydroxy-6-methoxy-1,4-benzoquinone <=> H(+) + dioxygen + NADPH + 2-Hexaprenyl-3-methyl-6-methoxy-1,4-benzoquinone  (intracellular)
   Genes: Coq7
   KEGG R04984

10. R04983, EC 2.1.1.201
   H(+) + S-adenosyl-L-homocysteine + 2-Hexaprenyl-3-methyl-6-methoxy-1,4-benzoquinone <=> S-adenosyl-L-methionine + 2-hexaprenyl-6-methoxy-1,4-benzoquinone  (intracellular)
   Genes: Coq5
   KEGG R04983

11. R08781, EC 2.1.1.114, 2.1.1.64
   S-adenosyl-L-homocysteine + Ubiquinone <=> S-adenosyl-L-methionine + 2-Polyprenyl-3-methyl-5-hydroxy-6-methoxy-1,4-benzoquinone  (intracellular)
   Genes: Coq3
   KEGG R08781

12. S-adenosyl-L-methionine:2-hexaprenyl-3-methyl-5-hydroxy-6-methoxy-1,4-benzoquinone 3-O-methyltransferase, EC 2.1.1.114
   Ubiquinone-6 + S-adenosyl-L-homocysteine <=> S-adenosyl-L-methionine + 2-Hexaprenyl-3-methyl-5-hydroxy-6-methoxy-1,4-benzoquinone  (intracellular)
   Genes: Coq3
   KEGG R02175

13. S-adenosyl-L-methionine:2-nonaprenyl-3-methyl-5-hydroxy-6-methoxy-1,4-benzoquinone 3-O-methyltransferase, EC 2.1.1.64
   H(+) + S-adenosyl-L-homocysteine + Ubiquinone-9 <=> S-adenosyl-L-methionine + 3-demethylubiquinone-9  (intracellular)
   Genes: Coq3
   KEGG R07235

14. peptidyl-glutamate 4-carboxylase (2-methyl-3-phytyl-1,4-naphthoquinone-epoxidizing), EC 4.1.1.90
   H2O + 2,3-epoxyphylloquinone + Gla protein <=> CO(2) + phyllohydroquinone + dioxygen + Gla protein precursor  (intracellular)
   Genes: GC
   KEGG R05144

15. peptidyl-glutamate 4-carboxylase (menaquinone-epoxidizing), EC 4.1.1.90
   H2O + Gla protein + 2,3-Epoxymenaquinone <=> CO(2) + dioxygen + Menaquinol + Gla protein precursor  (intracellular)
   Genes: GC
   KEGG R09991

16. menaquinone:oxidized-dithiothreitol oxidoreductase, EC 1.1.4.1
   H2O + (4R,5R)-1,2-dithiane-4,5-diol + Menaquinone <=> L-1,4-dithiothreitol + 2,3-Epoxymenaquinone  (intracellular)
   Genes: Vkor
   KEGG R09992

17. 2-methyl-3-phytyl-1,4-naphthoquinone:oxidized-dithiothreitol oxidoreductase, EC 1.1.4.1
   Phylloquinone + H2O + (4R,5R)-1,2-dithiane-4,5-diol <=> L-1,4-dithiothreitol + 2,3-epoxyphylloquinone  (intracellular)
   Genes: Vkor
   KEGG R03511

18. Polyisopentenylpyrolinate:4-hydroxybenzoate nonaprenyltransferase, EC 2.5.1.-, 2.5.1.39
   H(+) + diphosphate(3-) + 4-Hydroxy-3-polyprenylbenzoate <=> 4-hydroxybenzoate + all-trans-Polyprenyl diphosphate  (intracellular)
   Genes: Coq2
   KEGG R05000

19. R05616, EC 2.5.1.-, 2.5.1.39
   all-trans-Hexaprenyl diphosphate + 4-hydroxybenzoate <=> diphosphate(3-) + 3-hexaprenyl-4-hydroxybenzoate  (intracellular)
   Genes: Coq2
   KEGG R05616

20. solanesyl-diphosphate:4-hydroxybenzoate nonaprenyltransferase, EC 2.5.1.39
   H(+) + diphosphate(3-) + nonaprenyl-4-hydroxybenzoate <=> 4-hydroxybenzoate + Solanesyl diphosphate  (intracellular)
   Genes: Coq2
   KEGG R07273

Genes: Coq2, Coq3, Hpd, Tat, Dsec_GM21664, Coq6, Coq5, Coq7, GC, Vkor